# Solute transport > carrier-mediated transport > OPT family > iron chelator transporter (YSL)

Organism: Saccharum spontaneum
Source: MapMan bin assignment (PLAZA 5.0)

Genes assigned to this bin (60):
- Sspon.03G0025180-1A
- Sspon.03G0037590-1B
- Sspon.03G0037600-2C
- Sspon.04G0007210-1A
- Sspon.04G0021350-1A
- Sspon.04G0021350-2B
- Sspon.04G0021350-3D
- Sspon.04G0021360-1A
- Sspon.04G0021360-2B
- Sspon.04G0021360-3D
- Sspon.04G0024300-1B
- Sspon.04G0024300-1P
- Sspon.04G0024300-2C
- Sspon.04G0024300-2P
- Sspon.04G0024300-3D
- Sspon.04G0024300-3P
- Sspon.04G0024300-4P
- Sspon.04G0036750-1D
- Sspon.05G0001020-1A
- Sspon.05G0001020-1P
- Sspon.05G0001020-2D
- Sspon.05G0001090-1A
- Sspon.05G0001090-2C
- Sspon.05G0001090-3D
- Sspon.05G0006140-1A
- Sspon.05G0006140-1P
- Sspon.05G0006140-2B
- Sspon.05G0006140-2P
- Sspon.05G0006140-3C
- Sspon.05G0006140-4D
- Sspon.05G0006150-1A
- Sspon.05G0006150-1P
- Sspon.05G0006150-2B
- Sspon.05G0006150-2P
- Sspon.05G0006150-3C
- Sspon.05G0006150-4D
- Sspon.05G0006750-1A
- Sspon.05G0006750-1P
- Sspon.05G0006750-2B
- Sspon.05G0006750-2P
- Sspon.05G0006750-3C
- Sspon.05G0006750-4D
- Sspon.05G0006780-1A
- Sspon.05G0006780-1P
- Sspon.05G0006780-2B
- Sspon.05G0012730-1A
- Sspon.05G0012730-2D
- Sspon.05G0012740-1A
- Sspon.05G0012740-2B
- Sspon.05G0012740-3C
- Sspon.05G0012740-4D
- Sspon.05G0024430-1B
- Sspon.05G0024430-1P
- Sspon.05G0024430-2P
- Sspon.05G0024430-3D
- Sspon.05G0032000-1C
- Sspon.05G0037770-1D
- Sspon.05G0037780-1D
- Sspon.07G0025000-1B
- Sspon.07G0025000-2C

Identifier: 24.2.10.1
Parent bin: Solute transport > carrier-mediated transport > OPT family
